Regulon: Migut.N02248 targets
Species: Mimulus guttatus
Database: PlantRegMap
Method: promoter scan with the factor's binding motif, no further support

Genes with the motif in their promoter (1265):
Migut.A00033 Migut.A00043 Migut.A00065 Migut.A00082 Migut.A00099 Migut.A00100 Migut.A00103 Migut.A00126 Migut.A00132 Migut.A00139 Migut.A00166 Migut.A00197 Migut.A00199 Migut.A00214 Migut.A00242 Migut.A00268 Migut.A00289 Migut.A00307 Migut.A00443 Migut.A00458 Migut.A00460 Migut.A00494 Migut.A00509 Migut.A00512 Migut.A00543
Migut.A00558 Migut.A00561 Migut.A00572 Migut.A00578 Migut.A00600 Migut.A00611 Migut.A00613 Migut.A00648 Migut.A00650 Migut.A00652 Migut.A00659 Migut.A00693 Migut.A00762 Migut.A00789 Migut.A00827 Migut.A00851 Migut.A00877 Migut.A00911 Migut.A00918 Migut.A00928 Migut.A01044 Migut.A01090 Migut.A01179 Migut.A01185 Migut.A01189
Migut.A01210 Migut.A01213 Migut.A01214 Migut.A01219 Migut.A01222 Migut.A01225 Migut.A01227 Migut.A01230 Migut.A01231 Migut.A01236 Migut.A01238 Migut.A01243 Migut.A01244 Migut.B00024 Migut.B00052 Migut.B00057 Migut.B00064 Migut.B00068 Migut.B00162 Migut.B00176 Migut.B00183 Migut.B00194 Migut.B00206 Migut.B00213 Migut.B00221
Migut.B00235 Migut.B00240 Migut.B00307 Migut.B00309 Migut.B00316 Migut.B00346 Migut.B00357 Migut.B00390 Migut.B00407 Migut.B00410 Migut.B00423 Migut.B00435 Migut.B00451 Migut.B00513 Migut.B00518 Migut.B00539 Migut.B00659 Migut.B00684 Migut.B00693 Migut.B00714 Migut.B00717 Migut.B00740 Migut.B00817 Migut.B00827 Migut.B00882
Migut.B00925 Migut.B00934 Migut.B00974 Migut.B00980 Migut.B00988 Migut.B00989 Migut.B01003 Migut.B01066 Migut.B01076 Migut.B01111 Migut.B01161 Migut.B01202 Migut.B01274 Migut.B01297 Migut.B01320 Migut.B01324 Migut.B01332 Migut.B01335 Migut.B01352 Migut.B01363 Migut.B01388 Migut.B01403 Migut.B01436 Migut.B01479 Migut.B01490
Migut.B01545 Migut.B01556 Migut.B01580 Migut.B01670 Migut.B01680 Migut.B01681 Migut.B01700 Migut.B01762 Migut.B01769 Migut.B01772 Migut.B01802 Migut.B01805 Migut.B01817 Migut.B01829 Migut.B01841 Migut.B01845 Migut.B01895 Migut.B01904 Migut.B01910 Migut.B01915 Migut.B01917 Migut.B01918 Migut.C00004 Migut.C00034 Migut.C00133
Migut.C00147 Migut.C00257 Migut.C00258 Migut.C00300 Migut.C00304 Migut.C00307 Migut.C00309 Migut.C00310 Migut.C00330 Migut.C00378 Migut.C00380 Migut.C00409 Migut.C00410 Migut.C00430 Migut.C00439 Migut.C00455 Migut.C00468 Migut.C00473 Migut.C00484 Migut.C00549 Migut.C00570 Migut.C00575 Migut.C00602 Migut.C00611 Migut.C00630
Migut.C00631 Migut.C00664 Migut.C00695 Migut.C00716 Migut.C00737 Migut.C00774 Migut.C00801 Migut.C00810 Migut.C00821 Migut.C00828 Migut.C00832 Migut.C00852 Migut.C00854 Migut.C00858 Migut.C00920 Migut.C00925 Migut.C00952 Migut.C00953 Migut.C00954 Migut.C00977 Migut.C00989 Migut.C01001 Migut.C01012 Migut.C01023 Migut.C01044
Migut.C01053 Migut.C01122 Migut.C01151 Migut.C01193 Migut.C01201 Migut.C01202 Migut.C01267 Migut.C01286 Migut.C01287 Migut.C01310 Migut.C01311 Migut.C01341 Migut.C01345 Migut.C01374 Migut.C01412 Migut.D00046 Migut.D00047 Migut.D00048 Migut.D00049 Migut.D00072 Migut.D00073 Migut.D00074 Migut.D00080 Migut.D00089 Migut.D00092
Migut.D00099 Migut.D00109 Migut.D00125 Migut.D00126 Migut.D00132 Migut.D00143 Migut.D00162 Migut.D00220 Migut.D00245 Migut.D00246 Migut.D00266 Migut.D00282 Migut.D00283 Migut.D00305 Migut.D00316 Migut.D00347 Migut.D00359 Migut.D00373 Migut.D00421 Migut.D00428 Migut.D00429 Migut.D00431 Migut.D00475 Migut.D00539 Migut.D00543
Migut.D00582 Migut.D00588 Migut.D00599 Migut.D00600 Migut.D00608 Migut.D00660 Migut.D00694 Migut.D00705 Migut.D00719 Migut.D00723 Migut.D00756 Migut.D00766 Migut.D00782 Migut.D00794 Migut.D00798 Migut.D00826 Migut.D00853 Migut.D00906 Migut.D00932 Migut.D00945 Migut.D00996 Migut.D01019 Migut.D01038 Migut.D01043 Migut.D01095
Migut.D01123 Migut.D01198 Migut.D01208 Migut.D01238 Migut.D01276 Migut.D01318 Migut.D01451 Migut.D01477 Migut.D01490 Migut.D01491 Migut.D01494 Migut.D01515 Migut.D01551 Migut.D01552 Migut.D01597 Migut.D01637 Migut.D01690 Migut.D01708 Migut.D01709 Migut.D01753 Migut.D01804 Migut.D01882 Migut.D01927 Migut.D01950 Migut.D01961
Migut.D01983 Migut.D01999 Migut.D02011 Migut.D02129 Migut.D02133 Migut.D02163 Migut.D02204 Migut.D02260 Migut.D02334 Migut.D02340 Migut.D02342 Migut.D02362 Migut.D02415 Migut.D02423 Migut.D02424 Migut.D02439 Migut.D02474 Migut.D02488 Migut.D02502 Migut.D02517 Migut.D02518 Migut.D02519 Migut.D02555 Migut.D02575 Migut.D02584
Migut.D02591 Migut.E00004 Migut.E00019 Migut.E00031 Migut.E00160 Migut.E00170 Migut.E00199 Migut.E00235 Migut.E00284 Migut.E00286 Migut.E00325 Migut.E00410 Migut.E00413 Migut.E00430 Migut.E00436 Migut.E00438 Migut.E00453 Migut.E00502 Migut.E00569 Migut.E00580 Migut.E00608 Migut.E00667 Migut.E00684 Migut.E00718 Migut.E00747
Migut.E00771 Migut.E00809 Migut.E00821 Migut.E00858 Migut.E00885 Migut.E00889 Migut.E00953 Migut.E01022 Migut.E01096 Migut.E01102 Migut.E01104 Migut.E01130 Migut.E01237 Migut.E01259 Migut.E01271 Migut.E01295 Migut.E01321 Migut.E01386 Migut.E01393 Migut.E01424 Migut.E01434 Migut.E01452 Migut.E01459 Migut.E01495 Migut.E01497
Migut.E01502 Migut.E01505 Migut.E01514 Migut.E01600 Migut.E01622 Migut.E01643 Migut.E01680 Migut.E01706 Migut.E01708 Migut.E01712 Migut.E01750 Migut.E01752 Migut.E01763 Migut.E01768 Migut.E01778 Migut.E01786 Migut.E01810 Migut.F00030 Migut.F00054 Migut.F00089 Migut.F00090 Migut.F00136 Migut.F00161 Migut.F00175 Migut.F00230
Migut.F00241 Migut.F00270 Migut.F00296 Migut.F00299 Migut.F00338 Migut.F00342 Migut.F00349 Migut.F00363 Migut.F00388 Migut.F00389 Migut.F00434 Migut.F00500 Migut.F00501 Migut.F00508 Migut.F00524 Migut.F00529 Migut.F00531 Migut.F00562 Migut.F00568 Migut.F00577 Migut.F00588 Migut.F00589 Migut.F00617 Migut.F00632 Migut.F00639
Migut.F00643 Migut.F00644 Migut.F00668 Migut.F00682 Migut.F00696 Migut.F00697 Migut.F00704 Migut.F00730 Migut.F00739 Migut.F00751 Migut.F00767 Migut.F00782 Migut.F00807 Migut.F00851 Migut.F00869 Migut.F00884 Migut.F00906 Migut.F01002 Migut.F01009 Migut.F01015 Migut.F01067 Migut.F01087 Migut.F01094 Migut.F01101 Migut.F01114
Migut.F01136 Migut.F01196 Migut.F01199 Migut.F01211 Migut.F01231 Migut.F01235 Migut.F01245 Migut.F01257 Migut.F01273 Migut.F01275 Migut.F01286 Migut.F01290 Migut.F01323 Migut.F01350 Migut.F01375 Migut.F01390 Migut.F01399 Migut.F01436 Migut.F01466 Migut.F01473 Migut.F01500 Migut.F01502 Migut.F01565 Migut.F01582 Migut.F01627
Migut.F01661 Migut.F01679 Migut.F01687 Migut.F01706 Migut.F01731 Migut.F01767 Migut.F01771 Migut.F01800 Migut.F01808 Migut.F01852 Migut.F01868 Migut.F01873 Migut.F01899 Migut.F01925 Migut.F01936 Migut.F01974 Migut.F01977 Migut.F02003 Migut.F02010 Migut.F02025 Migut.F02027 Migut.F02068 Migut.G00028 Migut.G00032 Migut.G00034
Migut.G00062 Migut.G00092 Migut.G00103 Migut.G00125 Migut.G00132 Migut.G00157 Migut.G00158 Migut.G00161 Migut.G00190 Migut.G00196 Migut.G00197 Migut.G00212 Migut.G00248 Migut.G00314 Migut.G00343 Migut.G00357 Migut.G00381 Migut.G00402 Migut.G00414 Migut.G00418 Migut.G00433 Migut.G00468 Migut.G00474 Migut.G00478 Migut.G00481
Migut.G00536 Migut.G00586 Migut.G00603 Migut.G00618 Migut.G00620 Migut.G00629 Migut.G00655 Migut.G00682 Migut.G00712 Migut.G00726 Migut.G00754 Migut.G00758 Migut.G00778 Migut.G00839 Migut.G00864 Migut.G00886 Migut.G00887 Migut.G00892 Migut.G00895 Migut.G00963 Migut.G01035 Migut.G01041 Migut.G01082 Migut.G01177 Migut.G01251
Migut.G01261 Migut.G01314 Migut.G01322 Migut.G01330 Migut.G01348 Migut.H00008 Migut.H00023 Migut.H00031 Migut.H00055 Migut.H00070 Migut.H00073 Migut.H00077 Migut.H00081 Migut.H00094 Migut.H00097 Migut.H00115 Migut.H00120 Migut.H00121 Migut.H00127 Migut.H00144 Migut.H00145 Migut.H00177 Migut.H00206 Migut.H00215 Migut.H00217
Migut.H00227 Migut.H00250 Migut.H00253 Migut.H00310 Migut.H00326 Migut.H00334 Migut.H00345 Migut.H00373 Migut.H00376 Migut.H00383 Migut.H00387 Migut.H00394 Migut.H00431 Migut.H00436 Migut.H00438 Migut.H00449 Migut.H00450 Migut.H00471 Migut.H00475 Migut.H00524 Migut.H00535 Migut.H00561 Migut.H00563 Migut.H00573 Migut.H00617
Migut.H00631 Migut.H00641 Migut.H00646 Migut.H00656 Migut.H00706 Migut.H00732 Migut.H00747 Migut.H00755 Migut.H00809 Migut.H00825 Migut.H00826 Migut.H00839 Migut.H00842 Migut.H00892 Migut.H00899 Migut.H00910 Migut.H00911 Migut.H00917 Migut.H00932 Migut.H00938 Migut.H00939 Migut.H00995 Migut.H01007 Migut.H01011 Migut.H01015
Migut.H01017 Migut.H01018 Migut.H01039 Migut.H01114 Migut.H01125 Migut.H01131 Migut.H01142 Migut.H01189 Migut.H01191 Migut.H01219 Migut.H01273 Migut.H01330 Migut.H01340 Migut.H01349 Migut.H01361 Migut.H01400 Migut.H01409 Migut.H01413 Migut.H01420 Migut.H01424 Migut.H01495 Migut.H01523 Migut.H01536 Migut.H01552 Migut.H01570
Migut.H01572 Migut.H01596 Migut.H01607 Migut.H01621 Migut.H01707 Migut.H01718 Migut.H01738 Migut.H01750 Migut.H01781 Migut.H01825 Migut.H01853 Migut.H01881 Migut.H01888 Migut.H01890 Migut.H01915 Migut.H01925 Migut.H01937 Migut.H01943 Migut.H01968 Migut.H02015 Migut.H02048 Migut.H02057 Migut.H02062 Migut.H02064 Migut.H02087
Migut.H02156 Migut.H02174 Migut.H02185 Migut.H02188 Migut.H02191 Migut.H02205 Migut.H02313 Migut.H02370 Migut.H02373 Migut.H02377 Migut.H02383 Migut.H02384 Migut.H02397 Migut.H02410 Migut.H02413 Migut.H02433 Migut.H02453 Migut.H02474 Migut.H02479 Migut.H02485 Migut.H02513 Migut.H02526 Migut.H02531 Migut.I00020 Migut.I00037
Migut.I00077 Migut.I00113 Migut.I00118 Migut.I00286 Migut.I00291 Migut.I00307 Migut.I00406 Migut.I00418 Migut.I00455 Migut.I00463 Migut.I00472 Migut.I00520 Migut.I00521 Migut.I00554 Migut.I00555 Migut.I00557 Migut.I00577 Migut.I00579 Migut.I00607 Migut.I00627 Migut.I00628 Migut.I00633 Migut.I00674 Migut.I00687 Migut.I00688
Migut.I00698 Migut.I00710 Migut.I00714 Migut.I00746 Migut.I00761 Migut.I00787 Migut.I00792 Migut.I00854 Migut.I00872 Migut.I00884 Migut.I00898 Migut.I00957 Migut.I00961 Migut.I01000 Migut.I01031 Migut.I01080 Migut.I01084 Migut.I01106 Migut.I01133 Migut.I01186 Migut.I01195 Migut.I01196 Migut.J00003 Migut.J00012 Migut.J00026
Migut.J00047 Migut.J00053 Migut.J00101 Migut.J00107 Migut.J00126 Migut.J00128 Migut.J00136 Migut.J00162 Migut.J00179 Migut.J00180 Migut.J00265 Migut.J00266 Migut.J00272 Migut.J00273 Migut.J00350 Migut.J00358 Migut.J00359 Migut.J00360 Migut.J00362 Migut.J00409 Migut.J00411 Migut.J00412 Migut.J00471 Migut.J00473 Migut.J00474
Migut.J00490 Migut.J00496 Migut.J00502 Migut.J00546 Migut.J00574 Migut.J00579 Migut.J00589 Migut.J00613 Migut.J00701 Migut.J00727 Migut.J00738 Migut.J00752 Migut.J00760 Migut.J00773 Migut.J00866 Migut.J00870 Migut.J00879 Migut.J00894 Migut.J00902 Migut.J00919 Migut.J00923 Migut.J00966 Migut.J01054 Migut.J01071 Migut.J01141
Migut.J01149 Migut.J01197 Migut.J01329 Migut.J01332 Migut.J01350 Migut.J01379 Migut.J01398 Migut.J01416 Migut.J01448 Migut.J01457 Migut.J01463 Migut.J01465 Migut.J01530 Migut.J01584 Migut.J01643 Migut.J01645 Migut.J01660 Migut.J01680 Migut.J01688 Migut.J01706 Migut.J01734 Migut.J01739 Migut.J01759 Migut.J01763 Migut.J01768
Migut.J01785 Migut.J01817 Migut.J01821 Migut.J01836 Migut.J01841 Migut.J01875 Migut.J01876 Migut.K00037 Migut.K00038 Migut.K00081 Migut.K00182 Migut.K00213 Migut.K00263 Migut.K00312 Migut.K00344 Migut.K00348 Migut.K00356 Migut.K00393 Migut.K00398 Migut.K00422 Migut.K00429 Migut.K00449 Migut.K00454 Migut.K00467 Migut.K00526
Migut.K00532 Migut.K00536 Migut.K00543 Migut.K00565 Migut.K00567 Migut.K00648 Migut.K00649 Migut.K00740 Migut.K00742 Migut.K00772 Migut.K00790 Migut.K00880 Migut.K00902 Migut.K00908 Migut.K00915 Migut.K00937 Migut.K00953 Migut.K00957 Migut.K00958 Migut.K00960 Migut.K00961 Migut.K00962 Migut.K00964 Migut.K00965 Migut.K00967
Migut.K00968 Migut.K00969 Migut.K00983 Migut.K00984 Migut.K00994 Migut.K00997 Migut.K01001 Migut.K01005 Migut.K01023 Migut.K01030 Migut.K01047 Migut.K01080 Migut.K01082 Migut.K01110 Migut.K01211 Migut.K01232 Migut.K01235 Migut.K01260 Migut.K01270 Migut.K01291 Migut.K01311 Migut.K01314 Migut.K01345 Migut.K01372 Migut.K01425
Migut.K01465 Migut.K01478 Migut.L00024 Migut.L00047 Migut.L00058 Migut.L00094 Migut.L00151 Migut.L00211 Migut.L00217 Migut.L00220 Migut.L00267 Migut.L00335 Migut.L00420 Migut.L00442 Migut.L00468 Migut.L00485 Migut.L00495 Migut.L00518 Migut.L00528 Migut.L00555 Migut.L00557 Migut.L00558 Migut.L00638 Migut.L00680 Migut.L00747
Migut.L00753 Migut.L00755 Migut.L00794 Migut.L00849 Migut.L00851 Migut.L00872 Migut.L00886 Migut.L00974 Migut.L01019 Migut.L01054 Migut.L01115 Migut.L01121 Migut.L01182 Migut.L01195 Migut.L01199 Migut.L01298 Migut.L01301 Migut.L01303 Migut.L01323 Migut.L01358 Migut.L01366 Migut.L01367 Migut.L01449 Migut.L01459 Migut.L01462
Migut.L01476 Migut.L01481 Migut.L01482 Migut.L01510 Migut.L01523 Migut.L01526 Migut.L01527 Migut.L01535 Migut.L01555 Migut.L01561 Migut.L01572 Migut.L01578 Migut.L01606 Migut.L01620 Migut.L01632 Migut.L01658 Migut.L01677 Migut.L01686 Migut.L01721 Migut.L01742 Migut.L01745 Migut.L01767 Migut.L01778 Migut.L01779 Migut.L01785
Migut.L01856 Migut.L01873 Migut.L01886 Migut.L01888 Migut.L01909 Migut.L01915 Migut.L01965 Migut.L01969 Migut.L01983 Migut.L01991 Migut.L02003 Migut.L02038 Migut.M00052 Migut.M00079 Migut.M00086 Migut.M00092 Migut.M00129 Migut.M00148 Migut.M00159 Migut.M00255 Migut.M00300 Migut.M00301 Migut.M00320 Migut.M00322 Migut.M00328
Migut.M00333 Migut.M00373 Migut.M00416 Migut.M00431 Migut.M00445 Migut.M00447 Migut.M00454 Migut.M00466 Migut.M00472 Migut.M00483 Migut.M00544 Migut.M00569 Migut.M00597 Migut.M00599 Migut.M00621 Migut.M00637 Migut.M00638 Migut.M00643 Migut.M00659 Migut.M00716 Migut.M00746 Migut.M00758 Migut.M00761 Migut.M00771 Migut.M00788
Migut.M00797 Migut.M00798 Migut.M00854 Migut.M00876 Migut.M00878 Migut.M00896 Migut.M00907 Migut.M00908 Migut.M00913 Migut.M00939 Migut.M00988 Migut.M01008 Migut.M01009 Migut.M01028 Migut.M01036 Migut.M01090 Migut.M01119 Migut.M01124 Migut.M01125 Migut.M01128 Migut.M01147 Migut.M01148 Migut.M01151 Migut.M01170 Migut.M01193
Migut.M01202 Migut.M01222 Migut.M01229 Migut.M01248 Migut.M01264 Migut.M01297 Migut.M01299 Migut.M01312 Migut.M01313 Migut.M01416 Migut.M01445 Migut.M01457 Migut.M01462 Migut.M01468 Migut.M01476 Migut.M01490 Migut.M01519 Migut.M01567 Migut.M01585 Migut.M01586 Migut.M01593 Migut.M01594 Migut.M01614 Migut.M01620 Migut.M01633
Migut.M01674 Migut.M01684 Migut.M01702 Migut.M01703 Migut.M01743 Migut.M01751 Migut.M01762 Migut.M01773 Migut.M01790 Migut.M01793 Migut.M01804 Migut.M01814 Migut.M01826 Migut.M01831 Migut.M01842 Migut.M01892 Migut.M01931 Migut.M01988 Migut.M01990 Migut.N00006 Migut.N00037 Migut.N00041 Migut.N00072 Migut.N00073 Migut.N00074
Migut.N00087 Migut.N00154 Migut.N00234 Migut.N00250 Migut.N00256 Migut.N00259 Migut.N00285 Migut.N00324 Migut.N00333 Migut.N00336 Migut.N00353 Migut.N00359 Migut.N00392 Migut.N00395 Migut.N00401 Migut.N00492 Migut.N00500 Migut.N00523 Migut.N00528 Migut.N00538 Migut.N00542 Migut.N00577 Migut.N00647 Migut.N00665 Migut.N00721
Migut.N00766 Migut.N00792 Migut.N00812 Migut.N00853 Migut.N00877 Migut.N00939 Migut.N00944 Migut.N00971 Migut.N00976 Migut.N00979 Migut.N01030 Migut.N01091 Migut.N01149 Migut.N01155 Migut.N01258 Migut.N01261 Migut.N01269 Migut.N01319 Migut.N01323 Migut.N01325 Migut.N01329 Migut.N01330 Migut.N01331 Migut.N01352 Migut.N01386
Migut.N01388 Migut.N01394 Migut.N01435 Migut.N01452 Migut.N01465 Migut.N01466 Migut.N01488 Migut.N01491 Migut.N01494 Migut.N01520 Migut.N01521 Migut.N01532 Migut.N01533 Migut.N01539 Migut.N01555 Migut.N01584 Migut.N01609 Migut.N01612 Migut.N01617 Migut.N01651 Migut.N01653 Migut.N01660 Migut.N01661 Migut.N01675 Migut.N01702
Migut.N01753 Migut.N01756 Migut.N01757 Migut.N01773 Migut.N01775 Migut.N01776 Migut.N01783 Migut.N01787 Migut.N01830 Migut.N01835 Migut.N01862 Migut.N01892 Migut.N01991 Migut.N02007 Migut.N02051 Migut.N02053 Migut.N02150 Migut.N02166 Migut.N02273 Migut.N02282 Migut.N02285 Migut.N02286 Migut.N02317 Migut.N02318 Migut.N02327
Migut.N02357 Migut.N02363 Migut.N02445 Migut.N02455 Migut.N02477 Migut.N02525 Migut.N02559 Migut.N02638 Migut.N02696 Migut.N02701 Migut.N02719 Migut.N02757 Migut.N02785 Migut.N02824 Migut.N02871 Migut.N02872 Migut.N02915 Migut.N02950 Migut.N02952 Migut.N02961 Migut.N02962 Migut.N03083 Migut.N03136 Migut.N03162 Migut.N03179
Migut.N03196 Migut.N03296 Migut.O00033 Migut.O00096 Migut.O00162 Migut.O00168 Migut.O00173 Migut.O00195 Migut.O00196 Migut.O00197 Migut.O00245 Migut.O00249 Migut.O00300 Migut.O00320 Migut.O00326 Migut.O00364 Migut.O00461 Migut.O00472 Migut.O00556 Migut.O00593 Migut.O00606 Migut.O00620 Migut.O00639 Migut.O00649 Migut.O00650
Migut.O00654 Migut.O00663 Migut.O00682 Migut.O00720 Migut.O00746 Migut.O00750 Migut.O00762 Migut.O00781 Migut.O00818 Migut.O00834 Migut.O00853 Migut.O00888 Migut.O00899 Migut.O00904 Migut.O00956
